Pseudomonas sp. BO3-4

Carbohydrate-active enzymes of this genome, by CAZy family (locus or protein name [GenBank protein]).
Taxonomy ID: 3094916
Lineage: cellular organisms; Bacteria; Pseudomonadati; Pseudomonadota; Gammaproteobacteria; Pseudomonadales; Pseudomonadaceae; Pseudomonas; unclassified Pseudomonas
Glycoside Hydrolases (GH) in 34 proteins; GlycosylTransferases (GT) in 47 proteins; Polysaccharide Lyases (PL) in 2 proteins; Carbohydrate Esterases (CE) in 2 proteins; Carbohydrate-Binding Modules (CBM) in 7 proteins

GH3 (2): REH59_19730 (NagZ) [WPO32929.1]; REH59_23685 (BglX) [WPO29144.1]
GH5 (1): REH59_22130 [WPO32944.1]
GH8 (1): REH59_12305 (BcsZ) [WPO32395.1]
GH13 (4): REH59_09445 [WPO31849.1]; REH59_09450 (TreS) [WPO31850.1]; REH59_09485 [WPO31857.1]; REH59_16600 (TreS) [WPO27839.1]
GH15 (2): REH59_09545 [WPO31869.1]; REH59_13295 [WPO32888.1]
GH17 (1): REH59_21830 [WPO28803.1]
GH17+GT2 (1): REH59_22615 [WPO28949.1]
GH19 (1): REH59_06585 [WPO31314.1]
GH23 (4): REH59_18960 [WPO28285.1]; REH59_19795 [WPO28435.1]; REH59_14385 [WPO32777.1]; REH59_05320 (MltF) [WPO31077.1]
GH23+CBM50+CBM50 (1): REH59_09040 [WPO31771.1]
GH28 (1): REH59_10315 [WPO32014.1]
GH50 (1): REH59_05750 [WPO31160.1]
GH73 (1): REH59_07650 (FlgJ) [WPO31510.1]
GH77 (1): REH59_09490 (MalQ) [WPO31858.1]
GH102 (1): REH59_26515 [WPO29679.1]
GH103 (2): REH59_25635 (MltB) [WPO29509.1]; REH59_25600 [WPO29502.1]
GH104 (2): REH59_11200 [WPO32182.1]; REH59_10805 [WPO32107.1]
GH148 (1): REH59_15600 [WPO27650.1]
GH186 (1): REH59_26800 [WPO29733.1]
GHnc (2): REH59_13655 [WPO32638.1]; REH59_23505 [WPO29111.1]
GT2 (9): REH59_15080 [WPO27552.1]; REH59_15550 [WPO27640.1]; REH59_21500 [WPO28739.1]; REH59_21505 [WPO28740.1]; REH59_15565 [WPO27643.1]; REH59_07670 [WPO31514.1]; REH59_24265 [WPO29250.1]; REH59_15575 [WPO27645.1]; REH59_26795 (MdoH) [WPO29732.1]
GT2+GT2 (2): REH59_07665 [WPO31513.1]; REH59_07700 [WPO31520.1]
GT2+GT4 (1): REH59_21565 [WPO28752.1]
GT2+GT45 (1): REH59_21550 [WPO28749.1]
GT4 (9): REH59_21455 [WPO28731.1]; REH59_03915 [WPO30804.1]; REH59_21460 [WPO28732.1]; REH59_26345 [WPO29646.1]; REH59_19830 [WPO28442.1]; REH59_26370 [WPO29651.1]; REH59_01620 [WPO30381.1]; REH59_23850 [WPO29174.1]; REH59_15555 [WPO27641.1]
GT4+GT4 (1): REH59_21540 [WPO28747.1]
GT4+GT4+GT4 (1): REH59_21605 [WPO28760.1]
GT5 (1): REH59_09500 (GlgA) [WPO31860.1]
GT9 (2): REH59_01610 (WaaF) [WPO30379.1]; REH59_01615 (WaaC) [WPO30380.1]
GT19 (1): REH59_22500 (LpxB) [WPO28926.1]
GT26 (1): REH59_15545 [WPO27639.1]
GT28 (1): REH59_24020 (MurG) [WPO29207.1]
GT30 (1): REH59_26295 (WaaA) [WPO29636.1]
GT35 (1): REH59_26875 [WPO29747.1]
GT51 (3): REH59_24835 (MrcB) [WPO29359.1]; REH59_27080 [WPO29784.1]; REH59_02875 (PbpC) [WPO30615.1]
GT73 (2): REH59_10960 [WPO32137.1]; REH59_16075 [WPO27741.1]
GT104 (1): REH59_21140 (EarP) [WPO28674.1]
GT119 (2): REH59_25640 (RodA) [WPO32966.1]; REH59_24025 (FtsW) [WPO32955.1]
GT121 (1): REH59_26335 [WPO29644.1]
GTnc (3): REH59_07955 [WPO31569.1]; REH59_26355 [WPO29648.1]; REH59_26350 [WPO29647.1]
PL5 (1): REH59_24295 [WPO29256.1]
PL7 (1): REH59_11530 [WPO32245.1]
CE4 (1): REH59_08295 (PuuE) [WPO31633.1]
CE11 (1): REH59_23990 (LpxC) [WPO29201.1]
CBM48+GH13 (3): REH59_09495 (TreZ) [WPO31859.1]; REH59_09455 (GlgB) [WPO31851.1]; REH59_09475 (GlgX) [WPO31855.1]
CBM50 (3): REH59_22415 [WPO32945.1]; REH59_01090 (LysM) [WPO30285.1]; REH59_26125 [WPO29602.1]